Divinyl ether biosynthesis II (13-LOX)

Organism: Oryza meyeriana var. granulata
Source: Plant Reactome R-OGR-1119566; GO: ether biosynthetic process (GO:1901503)

Inferred computationally, by protein orthology, from the curated rice pathway; names of forms and residue numbers follow that pathway's proteins.

Parent pathway: Secondary metabolism

Steps:

Step 1. Lipoxygenase
Reaction: LINA + O2 → 13-HPOD
Location: cytosol
Where:
  LINA = linoleic acid
  13-HPOD = 13(S)-HPODE